Organism: Trichinella nelsoni. Proteins placed by automatic annotation (unreviewed entries).

Sub-pathway: L-glutamate 5-semialdehyde from L-glutamate
Step 2 of 2: glutamate-5-semialdehyde dehydrogenase (EC 1.2.1.41); glutamate 5-kinase (EC 2.7.2.11). Genes: alh-13 (T07_6441, A0A0V0S1J7)
  L-glutamate 5-semialdehyde + phosphate + NADP(+) = L-glutamyl 5-phosphate + NADPH + H(+) [RHEA:19541]
  L-glutamate + ATP = L-glutamyl 5-phosphate + ADP [RHEA:14877]

Sub-pathway: L-glutamate 5-semialdehyde from L-ornithine
Step 1 of 1: ornithine aminotransferase (EC 2.6.1.13). Genes: Oat (T07_12271, A0A0V0RFE2), Oat (T07_11828, A0A0V0RYV0)
  a 2-oxocarboxylate + L-ornithine = L-glutamate 5-semialdehyde + an L-alpha-amino acid [RHEA:13877]

Not placed at a step:
Other members. Genes: PROC1 (T07_1987, A0A0V0RMP3)

Pathway: L-proline biosynthesis (amino-acid biosynthesis) in Trichinella nelsoni.
